Organism: Labrenzia CP4, genome GCF_001579905.1 (Alphaproteobacteria); 2 of 2 orthologous groups of one pathway present.

- AdhE, Succinate-semialdehyde dehydrogenase (COG1012; EC 1.2.1.16): ACP90_RS03190 (WP_082809656.1, 506 aa), ACP90_RS03605 (WP_062486812.1, 497 aa), ACP90_RS03820 (WP_062486861.1, 476 aa), ACP90_RS03995 (WP_062486901.1, 485 aa), ACP90_RS05855 (WP_062487285.1, 462 aa), ACP90_RS06670 (WP_062487465.1, 503 aa), ACP90_RS06740 (WP_062487486.1, 495 aa), ACP90_RS08575 (WP_062487945.1, 478 aa), ACP90_RS11090 (WP_062488370.1, 474 aa), ACP90_RS14955 (WP_062488787.1, 498 aa), ACP90_RS15000 (WP_062488795.1, 682 aa), ACP90_RS16195 (WP_062488931.1, 485 aa), ACP90_RS16570 (WP_055653788.1, 499 aa), ACP90_RS18630 (WP_062489270.1, 484 aa), ACP90_RS20240 (WP_062489646.1, 502 aa), ACP90_RS21030 (WP_062489857.1, 482 aa), ACP90_RS21275 (WP_062489901.1, 476 aa), ACP90_RS22055 (WP_062490071.1, 495 aa), ACP90_RS22785 (WP_023001986.1, 506 aa), ACP90_RS23875 (WP_062490416.1, 487 aa), ACP90_RS26475 (WP_062492029.1, 499 aa)
  (1) succinate semialdehyde + NADP(+) + H2O = succinate + NADPH + 2 H(+). (2) succinate semialdehyde + NAD(+) + H2O = succinate + NADH + 2 H(+)
- PutA, Proline dehydrogenase (COG0506; EC 1.5.5.2): ACP90_RS24520 (WP_062490554.1, 1046 aa)
  L-proline + a quinone = (S)-1-pyrroline-5-carboxylate + a quinol + H(+)

Pathway or system: Proline degradation.
